methylglyoxal degradation VIII

Organism: Amborella trichopoda
Source: AmborellaCyc enzyme list, placed on PMN pathways by enzyme name (computationally predicted pathway/genome database)

Reaction steps:
1. methylglyoxal + glutathione => (R)-S-lactoylglutathione (EC 4.4.1.5; GLYOXI-RXN)
   enzyme: glyoxalase I, encoded by V1.0_SCAFFOLD00029.215, V1.0_SCAFFOLD00109.150, V1.0_SCAFFOLD00037.106, V1.0_SCAFFOLD00190.1, V1.0_SCAFFOLD00161.22, V1.0_SCAFFOLD00081.74
2. (R)-S-lactoylglutathione + H2O => H+ + glutathione + (R)-lactate (EC 3.1.2.6; GLYOXII-RXN)
   enzyme: Hydroxyacylglutathione hydrolase, encoded by V1.0_SCAFFOLD00077.152, V1.0_SCAFFOLD00029.125, V1.0_SCAFFOLD00066.236, V1.0_SCAFFOLD00079.97
3. (R)-lactate + 2 oxidized c-type cytochrome => pyruvate + 2 reduced c-type cytochrome + 2 H+ (EC 1.1.2.4; D-LACTATE-DEHYDROGENASE-CYTOCHROME-RXN)
   enzyme: lactate dehydrogenase, encoded by V1.0_SCAFFOLD00004.143

Genes (11): V1.0_SCAFFOLD00029.215, V1.0_SCAFFOLD00109.150, V1.0_SCAFFOLD00037.106, V1.0_SCAFFOLD00190.1, V1.0_SCAFFOLD00161.22, V1.0_SCAFFOLD00081.74, V1.0_SCAFFOLD00077.152, V1.0_SCAFFOLD00029.125, V1.0_SCAFFOLD00066.236, V1.0_SCAFFOLD00079.97, V1.0_SCAFFOLD00004.143

Identifier: PWY-5386-1
Synonyms: glyoxalase pathway; methylglyoxal catabolism
Pathway class: Aldehyde Degradation; Methylglyoxal Detoxification
Evidence in the reference record: computational, experimental
References: PMID 8824231, 9261170

Summary (from the reference record of this pathway):
Methylglyoxal is toxic compound that is formed as a by-product of glycolysis from triose phosphates through the action of triose-phosphate isomerase. One route by which methylglyoxal can be catabolized is a glyoxalase system in which methylglyoxal is condensed with glutathione to give S-D-lactoylglutathione by the action of glyoxalase I (GLO1) [PMID 8824231], and the glutathione thiolester is then hydrolyzed to lactic acid and glutathione by glyoxalase II (GLO2 and GLO4) [PMID 9261170]. The GLO2 gene is expressed on both glucose and glycerol and the active Glo2p protein is localized in the cytoplasm. The GLO4 gene is only active on glycerol and the active Glo4p is localized in the mitochondrial matrix [PMID 9261170]. Deletion of either GLO1 or GLO2 and GLO4 results in increased sensitivity to exogenous methylglyoxal [PMID 8824231][PMID 9261170].
